A KEGG organism pathway
Organism: Thermodesulfobacterium commune (Prokaryotes > Bacteria > Thermodesulfobacteriota > Thermodesulfobacterium)
Projected from a reference pathway through KEGG orthologs, so not all of it need apply to this organism.

[Genes]
HL41_09000: DNA-directed RNA polymerase subunit beta [K03043; EC 2.7.7.6]
HL41_09005: DNA-directed RNA polymerase subunit beta' [K03046; EC 2.7.7.6]
HL41_05305: DNA-directed RNA polymerase subunit alpha [K03040; EC 2.7.7.6]
HL41_05015: DNA-directed RNA polymerase subunit omega [K03060; EC 2.7.7.6]

This pathway is RNA polymerase - Thermodesulfobacterium commune.
KEGG pathway tcm03020
Class: Genetic Information Processing > Transcription
